Organism: Flammeovirga agarivorans. Proteins placed by automatic annotation (unreviewed entries).

Sub-pathway: malonyl-CoA from acetyl-CoA
Step 1 of 1: biotin carboxylase (EC 6.3.4.14). Genes: accC (HGP29_14755, A0A7X8SLK7)
  N(6)-biotinyl-L-lysyl-[protein] + hydrogencarbonate + ATP = N(6)-carboxybiotinyl-L-lysyl-[protein] + ADP + phosphate + H(+) [RHEA:13501]
Step 1 of 1: acetyl-CoA carboxytransferase (EC 2.1.3.15). Genes: accA (HGP29_00845, A0A7X8SGB4), accD (HGP29_02805, A0A7X8SH28)
  N(6)-carboxybiotinyl-L-lysyl-[protein] + acetyl-CoA = N(6)-biotinyl-L-lysyl-[protein] + malonyl-CoA [RHEA:54728]

Pathway: malonyl-CoA biosynthesis (lipid metabolism) in Flammeovirga agarivorans.
